Nicotinate and nicotinamide metabolism in Oleispira sp.
Subsystem of Oleispira_sp__MAG_04__testmultiplegenomes_RAST_fbamodel_SEED_model (TheMEMOLab/SalmonMicrobialGenomeAtlas_SMGA), a genome-scale metabolic model of Oleispira sp.. It holds 11 reactions and 14 genes.
The model file names no subsystems; reactions are grouped by the subsystem or pathway that their identifiers have in BiGG, VMH, KEGG or MetaCyc, so a group may be only a fragment of its pathway.

reaction | equation | compartment | EC | gene rule | PMID
rxn00083_c0: NADPH:NAD+ oxidoreductase (B-specific) | NAD + NADPH -> NADH + NADP | cytosol_0 | 1.6.1.1, 1.6.1.2, 1.6.1.3 | Oleispira_sp._MAG_04__testmultiplegenomes.RAST.CDS.1125 or Oleispira_sp._MAG_04__testmultiplegenomes.RAST.CDS.2527 or Oleispira_sp._MAG_04__testmultiplegenomes.RAST.CDS.1126 or (Oleispira_sp._MAG_04__testmultiplegenomes.RAST.CDS.1124 or Oleispira_sp._MAG_04__testmultiplegenomes.RAST.CDS.3310) | -
rxn00077_c0: ATP:NAD+ 2'-phosphotransferase | ATP + NAD <-> NADP + ADP + H+ | cytosol_0 | 2.7.1.23 | Oleispira_sp._MAG_04__testmultiplegenomes.RAST.CDS.3714 | -
rxn01670_c0: Nicotinamide ribonucleotide phosphohydrolase | H2O + Nicotinamide ribonucleotide -> Phosphate + N-Ribosylnicotinamide | cytosol_0 | 3.1.3.5 | Oleispira_sp._MAG_04__testmultiplegenomes.RAST.CDS.419 | -
rxn01669_c0: Nicotinamide-D-ribonucleotide amidohydrolase | H2O + Nicotinamide ribonucleotide <-> NH3 + Nicotinate ribonucleotide | cytosol_0 | 3.5.1.42 | Oleispira_sp._MAG_04__testmultiplegenomes.RAST.CDS.2689 | -
rxn02400_c0: Nicotinate D-ribonucleotide phosphohydrolase | H2O + Nicotinate ribonucleotide -> Phosphate + Nicotinate D-ribonucleoside | cytosol_0 | 3.1.3.5 | Oleispira_sp._MAG_04__testmultiplegenomes.RAST.CDS.419 or Oleispira_sp._MAG_04__testmultiplegenomes.RAST.CDS.3174 | -
rxn02155_c0: ATP:nicotinamide-nucleotide adenylyltransferase | ATP + Nicotinate ribonucleotide <-> PPi + Deamido-NAD | cytosol_0 | 2.7.7.1, 2.7.7.18 | Oleispira_sp._MAG_04__testmultiplegenomes.RAST.CDS.788 | -
rxn00138_c0: deamido NAD plus ammonia ligase AMP forming | ATP + NH3 + Deamido-NAD -> NAD + PPi + AMP + 2 H+ | cytosol_0 | 6.3.1.5, 6.3.5.1 | Oleispira_sp._MAG_04__testmultiplegenomes.RAST.CDS.1773 | -
rxn00105_c0: ATP:nicotinamide-nucleotide adenylyltransferase | ATP + Nicotinamide ribonucleotide -> NAD + PPi | cytosol_0 | 2.7.7.1, 2.7.7.18 | Oleispira_sp._MAG_04__testmultiplegenomes.RAST.CDS.788 | -
rxn00338_c0: L aspartate oxygen oxidoreductase | O2 + L-Aspartate -> H2O2 + H+ + Iminoaspartate | cytosol_0 | 1.4.3.16 | Oleispira_sp._MAG_04__testmultiplegenomes.RAST.CDS.3368 | -
rxn02988_c0: glycerone phosphate iminosuccinate alkyltransferase cyclizing | Glycerone-phosphate + Iminoaspartate -> 2 H2O + Phosphate + Quinolinate | cytosol_0 | 2.5.1.72 | Oleispira_sp._MAG_04__testmultiplegenomes.RAST.CDS.846 | -
rxn02402_c0: Nicotinate nucleotide pyrophosphate phosphoribosyltransferase carboxylating | H+ + PRPP + Quinolinate -> CO2 + PPi + Nicotinate ribonucleotide | cytosol_0 | 2.4.2.19 | Oleispira_sp._MAG_04__testmultiplegenomes.RAST.CDS.2486 | -